Organism: Mus musculus (translated from human by orthology)
Evidence: text mining, prediction, high-throughput screens or automatic expansion of pathway diagrams; not curated as such by hand

Text-mined or predicted regulation:
- E2f4 (Transcription factor E2F4) regulates transcription of [this gene product] [HTRIdb, PAZAR, DoRothEA confidence D; PMID 17531812]
- Transcription factors without a cited paper, each regulates transcription of [this gene product]: Bcl11a, Bcl6, Bhlhe22, Bhlhe40, Bmal1, Brf2, Clock, E2f6, E2f7, Elf1, Erg, Foxm1, Hif1a, Hsf1, Irf4, Kdm5b, Klf9, Lyl1, Maf, Max, Myb, Mycn, Mynn, Myod1, Nfe2, Nr2f1, Nr4a1, Pax5, Rbpj, Rela, Runx1, Snai2, Spib, Tal1, Tbx21, Tcf12, Tcf3, Terf1, Terf2 [ReMap, DoRothEA confidence D]; Cebpa, Ctcf, Foxa1, Hnf4a, Sox2 [PAZAR, DoRothEA confidence D]; Ebf1, Fli1, Stat5b [ARACNe-GTEx, ReMap, DoRothEA confidence C]; Egr1 [HOCOMOCO, PAZAR, ReMap, DoRothEA confidence B]; Esr1, Mitf, Spi1, Stat1, Tfap2c, Tp53 [PAZAR, ReMap, DoRothEA confidence B]; Ets1 [ARACNe-GTEx, PAZAR, ReMap, DoRothEA confidence B]; Fos [HOCOMOCO, PAZAR, DoRothEA confidence C]; Gata2 [ENCODE-proximal, PAZAR, DoRothEA confidence D]; Myc [ENCODE-proximal, ReMap, DoRothEA confidence D]

Target: Rasa3
Identifier: Q60790
Protein name: Ras GTPase-activating protein 3